Histidine metabolism in unclassified Bacteroides (metagenomic species pangenome msp_1284)
Subsystem of Gut microbiome atlas model msp_1284, a genome-scale metabolic model of unclassified Bacteroides (metagenomic species pangenome msp_1284). It holds 7 reactions.
The model file names no subsystems; reactions are grouped by the subsystem or pathway that their identifiers have in BiGG, VMH, KEGG or MetaCyc, so a group may be only a fragment of its pathway.

1. L-Histidine ammonia-lyase (rxn00867), EC 4.3.1.3
   L-Histidine <-> NH3 + Urocanate  (cytosol)

2. 4-imidazolone-5-propanoate amidohydrolase (rxn01642), EC 3.5.2.7
   H2O + 4-Imidazolone-5-propanoate -> N-Formimino-L-glutamate  (cytosol)

3. 5-Formiminotetrahydrofolate:L-glutamate N-formiminotransferase (rxn01641), EC 2.1.2.5
   L-Glutamate + 5-Formiminotetrahydrofolate <-> Tetrahydrofolate + N-Formimino-L-glutamate  (cytosol)

4. 4,5-Dihydro-4-oxo-5-imidazolepropanoate hydro-lyase (rxn02085), EC 4.2.1.49
   4-Imidazolone-5-propanoate -> H2O + Urocanate  (cytosol)

5. 5-Amino-2-oxopentanoate:2-oxoglutarate aminotransferase (rxn02320), EC 2.6.1.9
   2-Oxoglutarate + L-histidinol-phosphate <-> L-Glutamate + imidazole acetol-phosphate  (cytosol)

6. D-erythro-1-(Imidazol-4-yl)glycerol 3-phosphate hydro-lyase (rxn02473), EC 4.2.1.19
   D-erythro-imidazol-glycerol-phosphate -> H2O + imidazole acetol-phosphate  (cytosol)

7. Imidazole acetaldehyde:NAD+ oxidoreductase (rxn02853), EC 1.2.1.3
   H2O + NAD + Imidazole acetaldehyde -> NADH + 2 H+ + 4-Imidazoleacetate  (cytosol)